Organism: Miscanthus sinensis
Source: MapMan bin assignment (PLAZA 5.0)

Component EAF1 (3):
Misin16G251200, Misin17G265800, Misin06G171000

Component TRA1 (2):
Misin04G376300, MisinT058500

MapMan bin: Chromatin organisation > post-translational histone modification > histone acetylation > NuA4 histone acetyltransferase complex > assembly platform
Identifier: 12.3.1.1.2
Parent bin: Chromatin organisation > post-translational histone modification > histone acetylation > NuA4 histone acetyltransferase complex
Child terms with annotated genes: Chromatin organisation > post-translational histone modification > histone acetylation > NuA4 histone acetyltransferase complex > assembly platform > platform component EAF1 (3); Chromatin organisation > post-translational histone modification > histone acetylation > NuA4 histone acetyltransferase complex > assembly platform > assembly platform component TRA1 (2)
